L-phenylalanine degradation VI (Stickland reaction) in Roseitalea porphyridii
Subsystem of Roseitalea-porphyridii (paromita98/RECONSTRUCTION-OF-GENOME-SCALE-METABOLIC-MODEL), a genome-scale metabolic model of Roseitalea porphyridii. It holds 19 reactions and 5 genes.

reaction | equation | compartment | EC | gene rule | PMID
L-Tryptophan:2-oxoglutarate aminotransferase | 2-Oxoglutarate + L-Tryptophan <-> L-Glutamate + Indolepyruvate | cytosol | 2.6.1.1, 2.6.1.57, 2.6.1.27 | NZ_CP036532_1_2778055_2776880 or NZ_CP036532_1_3059299_3058163 | -
L-Phenylalanine:2-oxoglutarate aminotransferase | 2-Oxoglutarate + L-Phenylalanine <-> L-Glutamate + Phenylpyruvate | cytosol | 2.6.1.1, 2.6.1.57, 2.6.1.27 | NZ_CP036532_1_2003136_2001997 or NZ_CP036532_1_2778055_2776880 or NZ_CP036532_1_3059299_3058163 | -
5-Hydroxy-L-tryptophan:2-oxoglutarate aminotransferase | 2-Oxoglutarate + 5-Hydroxy-L-tryptophan <-> L-Glutamate + 5-Hydroxyindolepyruvate | cytosol | 2.6.1.1, 2.6.1.57, 2.6.1.27 | NZ_CP036532_1_2778055_2776880 or NZ_CP036532_1_3059299_3058163 | -
Phenyllactate:NAD+ oxidoreductase | NAD + PLCT <-> H+ + NADH + Phenylpyruvate | cytosol | 1.1.1.110, 1.1.1.222 | - | -
Phenyllactate:NADP+ oxidoreductase | NADP + PLCT <-> H+ + NADPH + Phenylpyruvate | cytosol | 1.1.1.110, 1.1.1.222 | - | -
Indolelactate:NAD+ oxidoreductase | NAD + Indolelactate <-> H+ + NADH + Indolepyruvate | cytosol | 1.1.1.110, 1.1.1.222 | - | -
4-hydroxyphenyllactate:NAD+ oxidoreductase | NAD + HPL <-> H+ + NADH + p-hydroxyphenylpyruvate | cytosol | 1.1.1.110, 1.1.1.222 | - | -
(R)-3-(4-hydroxyphenyl)lactate:NAD+ 2-oxidoreductase | NAD + (R)-3-(4-Hydroxyphenyl)lactate <-> H+ + NADH + p-hydroxyphenylpyruvate | cytosol | 1.1.1.110, 1.1.1.222 | - | -
4-Hydroxyphenyllactate:NADP+ oxidoreductase | NADP + HPL <-> H+ + NADPH + p-hydroxyphenylpyruvate | cytosol | 1.1.1.110, 1.1.1.222 | - | -
(R)-3-(4-hydroxyphenyl)lactate:NADP+ 2-oxidoreductase | NADP + (R)-3-(4-Hydroxyphenyl)lactate <-> H+ + NADPH + p-hydroxyphenylpyruvate | cytosol | 1.1.1.110, 1.1.1.222 | - | -
(E)-cinnamoyl-CoA:(R)-phenyllactate CoA-transferase | H+ + PLCT + Cinnamoyl-CoA -> (E)-Cinnamate + (R)-Phenyllactyl-CoA | cytosol | 2.8.3.17 | - | -
3-(aryl)acrylate reductase | (E)-Cinnamate + ETF-Reduced -> H+ + ETF-Oxidized + Phenylpropanoate | cytosol | 1.3.8.15 | NZ_CP036532_1_2099813_2098671 or NZ_CP036532_1_902110_903243 | -
(R)-3-(aryl)lactoyl-CoA dehydratase | (R)-Phenyllactyl-CoA -> H2O + H+ + Cinnamoyl-CoA | cytosol | 4.2.1.175 | - | -
(R)-3-(aryl)lactoyl-CoA dehydratase | (R)-3-(indol-3-yl)lactoyl-CoA -> H2O + (E)-3-(indol-3-yl)acryloyl-CoA | cytosol | 4.2.1.175 | - | -
3-(aryl)acryloyl-CoA:(R)-3-(aryl)lactate CoA-transferase | Indolelactate + (E)-3-(indol-3-yl)acryloyl-CoA <-> (R)-3-(indol-3-yl)lactoyl-CoA + (2E)-3-(1H-indol-3-yl)prop-2-enoate | cytosol | 2.8.3.17 | - | -
3-(aryl)acrylate reductase | ETF-Reduced + (2E)-3-(1H-indol-3-yl)prop-2-enoate -> H+ + ETF-Oxidized + 3-(1H-indol-3-yl)propanoate | cytosol | 1.3.8.15 | NZ_CP036532_1_2099813_2098671 or NZ_CP036532_1_902110_903243 | -
(R)-3-(aryl)lactoyl-CoA dehydratase | (2R)-2-hydroxy-3-(4-hydroxyphenyl)propanoyl-CoA -> H2O + 4-Coumaroyl-CoA | cytosol | 4.2.1.175 | - | -
3-(aryl)acryloyl-CoA:(R)-3-(aryl)lactate CoA-transferase | 4-Coumaroyl-CoA + (R)-3-(4-Hydroxyphenyl)lactate <-> 4-Coumarate + (2R)-2-hydroxy-3-(4-hydroxyphenyl)propanoyl-CoA | cytosol | 2.8.3.17 | - | -
3-(aryl)acrylate reductase | 4-Coumarate + ETF-Reduced -> H+ + ETF-Oxidized + Phloretate | cytosol | 1.3.8.15 | NZ_CP036532_1_2099813_2098671 or NZ_CP036532_1_902110_903243 | -